Pathway: Monobactam biosynthesis - Chondrinema litorale
KEGG pathway clit00261
Organism: Chondrinema litorale (Prokaryotes > Bacteria > Bacteroidota > Chondrinema)
Projected from a reference pathway through KEGG orthologs, so not all of it need apply to this organism.
Class: Metabolism > Biosynthesis of other secondary metabolites

## Reactions
- L-Aspartate => 4-Phospho-L-aspartate. ATP + L-Aspartate <=> ADP + 4-Phospho-L-aspartate (R00480, EC 2.7.2.4). Catalysed by aspartate kinase: OQ292_18615; bifunctional aspartokinase / homoserine dehydrogenase 1: thrA (OQ292_01740).
- Sulfate => Adenylyl sulfate. ATP + Sulfate <=> Diphosphate + Adenylyl sulfate (R00529, EC 2.7.7.4). Catalysed by sulfate adenylyltransferase subunit 1: cysN (OQ292_40140); sulfate adenylyltransferase subunit 2: cysD (OQ292_40130).
- Pyruvate + L-Aspartate 4-semialdehyde => (2S,4S)-4-Hydroxy-2,3,4,5-tetrahydrodipicolinate. L-Aspartate 4-semialdehyde + Pyruvate <=> (2S,4S)-4-Hydroxy-2,3,4,5-tetrahydrodipicolinate + H2O (R10147, EC 4.3.3.7). Catalysed by 4-hydroxy-tetrahydrodipicolinate synthase: dapA (OQ292_05005).
- (2S,4S)-4-Hydroxy-2,3,4,5-tetrahydrodipicolinate => 2,3,4,5-Tetrahydrodipicolinate. 2,3,4,5-Tetrahydrodipicolinate + NAD+ + H2O <=> (2S,4S)-4-Hydroxy-2,3,4,5-tetrahydrodipicolinate + NADH + H+ (R04198, EC 1.17.1.8). Catalysed by 4-hydroxy-tetrahydrodipicolinate reductase: dapB (OQ292_15720).
- (2S,4S)-4-Hydroxy-2,3,4,5-tetrahydrodipicolinate => 2,3,4,5-Tetrahydrodipicolinate. 2,3,4,5-Tetrahydrodipicolinate + NADP+ + H2O <=> (2S,4S)-4-Hydroxy-2,3,4,5-tetrahydrodipicolinate + NADPH + H+ (R04199, EC 1.17.1.8). Catalysed by 4-hydroxy-tetrahydrodipicolinate reductase: dapB.

## Other genes on the map
- OQ292_11170: aspartate-semialdehyde dehydrogenase [K00133; EC 1.2.1.11]
